Fatty acid biosynthesis in Plasmodium vinckei petteri

Class: Lipid metabolism. Proteins placed by automatic annotation (unreviewed entries).

Member: very-long-chain (3R)-3-hydroxyacyl-CoA dehydratase (EC 4.2.1.134). Genes: PVPCR_0502190 (W7AE63)
  a very-long-chain (3R)-3-hydroxyacyl-CoA = a very-long-chain (2E)-enoyl-CoA + H2O [RHEA:45812]
